L-valine biosynthesis in Pectinatus cerevisiiphilus

Class: Amino-acid biosynthesis. Proteins placed by automatic annotation (unreviewed entries).

Sub-pathway: L-valine from pyruvate
Step 1 of 4: acetolactate synthase (EC 2.2.1.6). Genes: EDC37_10286 (A0A4R3KDM3), EDC37_10287 (A0A4R3KDV6), EDC37_10290 (A0A4R3KE65), EDC37_10289 (A0A4R3KEK0)
  2 pyruvate + H(+) = (2S)-2-acetolactate + CO2 [RHEA:25249]
Step 2 of 4: ketol-acid reductoisomerase (NADP(+)) (EC 1.1.1.86); ketol-acid reductoisomerase [NAD(P)(+)] (EC 1.1.1.383). Genes: ilvC (EDC37_10288, A0A4R3KDY3)
  (2R)-2,3-dihydroxy-3-methylbutanoate + NADP(+) = (2S)-2-acetolactate + NADPH + H(+) [RHEA:22068]
  (2R,3R)-2,3-dihydroxy-3-methylpentanoate + NADP(+) = (S)-2-ethyl-2-hydroxy-3-oxobutanoate + NADPH + H(+) [RHEA:13493]
Step 3 of 4: dihydroxy-acid dehydratase (EC 4.2.1.9). Genes: ilvD (EDC37_1284, A0A4V2UR64)
  (2R,3R)-2,3-dihydroxy-3-methylpentanoate = (S)-3-methyl-2-oxopentanoate + H2O [RHEA:27694]
  (2R)-2,3-dihydroxy-3-methylbutanoate = 3-methyl-2-oxobutanoate + H2O [RHEA:24809]
Step 4 of 4: branched-chain-amino-acid transaminase (EC 2.6.1.42). Genes: EDC37_106104 (A0A4R3K9R2)
  L-leucine + 2-oxoglutarate = 4-methyl-2-oxopentanoate + L-glutamate [RHEA:18321]
  L-valine + 2-oxoglutarate = 3-methyl-2-oxobutanoate + L-glutamate [RHEA:24813]
  L-isoleucine + 2-oxoglutarate = (S)-3-methyl-2-oxopentanoate + L-glutamate [RHEA:24801]
